Organism: Solanum lycopersicum
Source: MapMan bin assignment (MapMan store resource 539)

Genes assigned to this bin (1):
- GBSS1 (granule-bound starch synthase 1)

MapMan bin: Carbohydrate metabolism > starch metabolism > biosynthesis > starch synthase activities > granule-bound starch (amylose) synthase
Identifier: 3.2.2.4.6
Parent bin: Carbohydrate metabolism > starch metabolism > biosynthesis > starch synthase activities
